Organism: Agrilactobacillus composti DSM 18527 = JCM 14202. Proteins placed by automatic annotation (unreviewed entries).

Member: UTP--glucose-1-phosphate uridylyltransferase (EC 2.7.7.9). Genes: FC83_GL000748 (X0PRF1), FC83_GL001168 (A0A0R1XWF9)
  alpha-D-glucose 1-phosphate + UTP + H(+) = UDP-alpha-D-glucose + diphosphate [RHEA:19889]

Pathway: nucleotide-sugar metabolism (carbohydrate metabolism) in Agrilactobacillus composti DSM 18527 = JCM 14202.
